Organism: Lutibacter agarilyticus. Proteins placed by automatic annotation (unreviewed entries).

Member: 6-carboxytetrahydropterin synthase (EC 4.1.2.50). Genes: SAMN06265371_102247 (A0A238VYE0), SAMN06265371_106112 (A0A238XME0), SAMN06265371_11096 (A0A238YQI9)
  7,8-dihydroneopterin 3'-triphosphate + H2O = 6-carboxy-5,6,7,8-tetrahydropterin + triphosphate + acetaldehyde + 2 H(+) [RHEA:27966]
Member: 7-carboxy-7-deazaguanine synthase (EC 4.3.99.3). Genes: queE (SAMN06265371_111131, A0A238YZT4)
  6-carboxy-5,6,7,8-tetrahydropterin + H(+) = 7-carboxy-7-carbaguanine + NH4(+) [RHEA:27974]

Pathway: 7-cyano-7-deazaguanine biosynthesis (purine metabolism) in Lutibacter agarilyticus.
